Organism: Erigeron canadensis
Source: MapMan bin assignment (PLAZA 5.0)

Subgroup 1 (23):
ECA233G4843 ECA246G1347 ECA233G3444 ECA238G2790 ECA236G5101 ECA232G4164 ECA236G4712 ECA246G3001 ECA246G0172 ECA234G0279 ECA236G2011 ECA248G2647 ECA246G1847 ECA238G2710 ECA247G3840 ECA233G1931 ECA246G2193 ECA248G1742 ECA238G3507 ECA240G4541 ECA232G1649 ECA232G4233 ECA240G0019

Subgroup 2 (2):
ECA234G3978, ECA236G4190

Subgroup 3 (2):
ECA233G2243 ECA240G3449

MapMan bin: RNA biosynthesis > transcriptional regulation > C2C2 transcription factor superfamily > GATA trancription factor families
Identifier: 15.5.1.3
Parent bin: RNA biosynthesis > transcriptional regulation > C2C2 transcription factor superfamily
Child terms with annotated genes: RNA biosynthesis > transcriptional regulation > C2C2 transcription factor superfamily > GATA trancription factor families > transcription factor (A/B-GATA) (23); RNA biosynthesis > transcriptional regulation > C2C2 transcription factor superfamily > GATA trancription factor families > transcription factor (C-GATA) (2); RNA biosynthesis > transcriptional regulation > C2C2 transcription factor superfamily > GATA trancription factor families > transcription factor (D-GATA) (2)
